Galactose metabolism - Brevibacillus brevis
KEGG pathway bbe00052
Organism: Brevibacillus brevis (Prokaryotes > Bacteria > Bacilli > Brevibacillus)
Projected from a reference pathway through KEGG orthologs, so not all of it need apply to this organism.
Class: Metabolism > Carbohydrate metabolism

## Reactions
* D-Tagatose 6-phosphate <=> D-Tagatose 1,6-bisphosphate. D-Tagatose 6-phosphate + ATP <=> D-Tagatose 1,6-bisphosphate + ADP (R03236, EC 2.7.1.11, 2.7.1.144). Catalysed by 6-phosphofructokinase 1: pfk (BBR47_13830); tagatose 6-phosphate kinase: BBR47_58100.
* D-Tagatose 1,6-bisphosphate <=> Glycerone phosphate + D-Glyceraldehyde 3-phosphate (R01069, EC 4.1.2.40). Catalysed by tagatose 1,6-diphosphate aldolase GatY/KbaY: BBR47_58120.
* D-Tagatose 6-phosphate <=> D-Tagatose 1,6-bisphosphate. CTP + D-Tagatose 6-phosphate <=> CDP + D-Tagatose 1,6-bisphosphate (R03237, EC 2.7.1.11). Catalysed by 6-phosphofructokinase 1: pfk.
* D-Tagatose 6-phosphate <=> D-Tagatose 1,6-bisphosphate. UTP + D-Tagatose 6-phosphate <=> UDP + D-Tagatose 1,6-bisphosphate (R03238, EC 2.7.1.11). Catalysed by 6-phosphofructokinase 1: pfk.
* D-Tagatose 6-phosphate <=> D-Tagatose 1,6-bisphosphate. ITP + D-Tagatose 6-phosphate <=> IDP + D-Tagatose 1,6-bisphosphate (R03239, EC 2.7.1.11). Catalysed by 6-phosphofructokinase 1: pfk.
* Lactose => alpha-D-Glucose + D-Galactose. Lactose + H2O <=> alpha-D-Glucose + D-Galactose (R01678, EC 3.2.1.23). Catalysed by evolved beta-galactosidase subunit alpha: BBR47_58080.
* alpha-D-Glucose <=> alpha-D-Glucose 6-phosphate. ATP + alpha-D-Glucose <=> ADP + alpha-D-Glucose 6-phosphate (R01786, EC 2.7.1.2). Catalysed by glucokinase: glcK (BBR47_07070), BBR47_17180, BBR47_58090.
* alpha-D-Galactosyl-(1->3)-1D-myo-inositol <=> D-Galactose + myo-Inositol. alpha-D-Galactosyl-(1->3)-1D-myo-inositol + H2O <=> myo-Inositol + D-Galactose (R01194, EC 3.2.1.22). Catalysed by alpha-galactosidase: melA (BBR47_28110); alpha-galactosidase: BBR47_28160.
* Raffinose => Sucrose. Raffinose + H2O <=> D-Galactose + Sucrose (R01103, EC 3.2.1.22). Catalysed by alpha-galactosidase: melA; alpha-galactosidase: BBR47_28160.
* Melibiose => D-Galactose + D-Glucose. Melibiose + H2O <=> D-Galactose + D-Glucose (R01101, EC 3.2.1.22). Catalysed by alpha-galactosidase: melA; alpha-galactosidase: BBR47_28160.
* Stachyose => D-Galactose + Raffinose. Stachyose + H2O <=> Raffinose + D-Galactose (R03634, EC 3.2.1.22). Catalysed by alpha-galactosidase: melA; alpha-galactosidase: BBR47_28160.
* D-Gal alpha 1->6D-Gal alpha 1->6D-Glucose => Melibiose + D-Galactose. D-Gal alpha 1->6D-Gal alpha 1->6D-Glucose + H2O <=> D-Galactose + Melibiose (R05549, EC 3.2.1.22). Catalysed by alpha-galactosidase: melA; alpha-galactosidase: BBR47_28160.
* D-Glucose 1-phosphate <=> alpha-D-Glucose 6-phosphate (R00959, EC 5.4.2.2). Catalysed by phosphoglucomutase: pgcA (BBR47_17570).
* 3-beta-D-Galactosyl-sn-glycerol <=> Glycerol + D-Galactose. 3-beta-D-Galactosyl-sn-glycerol + H2O <=> D-Galactose + Glycerol (R01104, EC 3.2.1.22). Catalysed by alpha-galactosidase: melA; alpha-galactosidase: BBR47_28160.
* Epimelibiose <=> D-Mannose + D-Galactose. Epimelibiose + H2O <=> D-Mannose + D-Galactose (R01329, EC 3.2.1.22). Catalysed by alpha-galactosidase: melA; alpha-galactosidase: BBR47_28160.
* Melibiitol <=> D-Sorbitol + D-Galactose. Melibiitol + H2O <=> D-Sorbitol + D-Galactose (R02926, EC 3.2.1.22). Catalysed by alpha-galactosidase: melA; alpha-galactosidase: BBR47_28160.
